One subsystem of EMBL GEMs Actinospica robiniae DSM 44927, a genome-scale metabolic model of Actinospica robiniae DSM 44927: 35 reactions and 38 genes.
The model file names no subsystems; reactions are grouped by the subsystem or pathway that their identifiers have in BiGG, VMH, KEGG or MetaCyc, so a group may be only a fragment of its pathway.

1. Acetylornithine deacetylase, EC 3.5.1.16
   N2-Acetyl-L-ornithine + H2O => Acetate + Ornithine  (cytosol)
   Genes: WP_034265664.1

2. Ornithine carbamoyltransferase, EC 2.1.3.3
   Carbamoyl phosphate + Ornithine <=> L-Citrulline + H+ + Phosphate  (cytosol)
   Genes: WP_034262613.1 or WP_034269721.1

3. Argininosuccinate synthase, EC 6.3.4.5
   L-Aspartate + ATP + L-Citrulline => AMP + N(omega)-(L-Arginino)succinate + H+ + Diphosphate  (cytosol)
   Genes: WP_034261569.1 or WP_034262598.1

4. Argininosuccinate lyase, EC 4.3.2.1
   N(omega)-(L-Arginino)succinate <=> L-Arginine + Fumarate  (cytosol)
   Genes: WP_034261569.1 or WP_034262598.1 or WP_034269725.1

5. Ornithine cyclodeaminase, EC 4.3.1.12
   Ornithine => Ammonium + L-Proline  (cytosol)
   Genes: WP_034263761.1 or WP_051450451.1 or WP_051452622.1

6. Proline dehydrogenase, EC 1.5.99.8
   FAD + L-Proline => 1-Pyrroline-5-carboxylate + FADH2 + H+  (cytosol)
   Genes: WP_034277667.1

7. 1-pyrroline-5-carboxylate dehydrogenase, EC 1.5.1.12
   1-Pyrroline-5-carboxylate + 2 H2O + NAD+ => L-Glutamate + H+ + NADH  (cytosol)
   Genes: WP_034269185.1

8. N-acetylglutamate synthase, EC 2.3.1.1
   Acetyl-CoA + L-Glutamate => N-Acetyl-L-glutamate + CoA + H+  (cytosol)
   Genes: WP_034277951.1 or WP_084317139.1

9. Acetylglutamate kinase, EC 2.7.2.8
   N-Acetyl-L-glutamate + ATP => N-Acetyl-L-glutamyl 5-phosphate + ADP  (cytosol)
   Genes: WP_034277952.1

10. N-acetyl-g-glutamyl-phosphate reductase, EC 1.2.1.38
   N-Acetyl-L-glutamate 5-semialdehyde + NADP+ + Phosphate <=> N-Acetyl-L-glutamyl 5-phosphate + H+ + NADPH  (cytosol)
   Genes: WP_034269718.1

11. Acetylornithine transaminase, EC 2.6.1.11
   N2-Acetyl-L-ornithine + 2-Oxoglutarate <=> N-Acetyl-L-glutamate 5-semialdehyde + L-Glutamate  (cytosol)
   Genes: WP_034270149.1 or WP_084316714.1

12. N-acetylornithine deacetylase
   N-Acetyl-L-glutamate 5-semialdehyde + H2O => Acetate + L-Glutamate 5-semialdehyde  (cytosol)
   Genes: WP_034265664.1

13. L-glutamate 5-semialdehyde dehydratase (spontaneous)
   L-Glutamate 5-semialdehyde => 1-Pyrroline-5-carboxylate + H+ + H2O  (cytosol)
   Genes: none (spontaneous)

14. Pyrroline-5-carboxylate reductase, EC 1.5.1.2
   1-Pyrroline-5-carboxylate + 2 H+ + NADPH => NADP+ + L-Proline  (cytosol)
   Genes: WP_034267321.1 or WP_034272036.1

15. Pyrroline-5-carboxylate reductase(nadh), EC 1.5.99.8
   1-Pyrroline-5-carboxylate + 2 H+ + NADH => NAD+ + L-Proline  (cytosol)
   Genes: WP_034267321.1

16. Glutamate 5-kinase, EC 2.7.2.11
   ATP + L-Glutamate => ADP + L-Glutamate 5-phosphate  (cytosol)
   Genes: WP_051451527.1

17. Glutamate-5-semialdehyde dehydrogenase, EC 1.2.1.41
   L-Glutamate 5-phosphate + H+ + NADPH => L-Glutamate 5-semialdehyde + NADP+ + Phosphate  (cytosol)
   Genes: WP_034267968.1

18. Glutamate 5 semialdehyde dehydrogenase, EC 1.2.1.41
   L-Glutamate 5-phosphate + H+ + NADH => L-Glutamate 5-semialdehyde + NAD+ + Phosphate  (cytosol)
   Genes: WP_034267968.1

19. 2-keto-4-methylthiobutyrate transamination, EC 2.6.1.5, 2.6.1.57
   L-Glutamate + 2-keto-4-methylthiobutyrate => 2-Oxoglutarate + L-Methionine  (cytosol)
   Genes: WP_034265050.1

20. 4-aminobutyrate transaminase, EC 2.6.1.19
   4-Aminobutanoate + 2-Oxoglutarate => L-Glutamate + Succinic semialdehyde  (cytosol)
   Genes: WP_034265698.1 or WP_034266887.1

21. Succinate-semialdehyde dehydrogenase (NAD), EC 1.2.1.24
   H2O + NAD+ + Succinic semialdehyde => 2 H+ + NADH + Succinate  (cytosol)
   Genes: WP_051450239.1 or WP_051451030.1

22. Succinate-semialdehyde dehydrogenase (NADP), EC 1.2.1.79
   H2O + NADP+ + Succinic semialdehyde => 2 H+ + NADPH + Succinate  (cytosol)
   Genes: WP_034268421.1 or WP_051451030.1 or WP_051452052.1 or WP_051452309.1

23. Ornithine transaminase, EC 2.6.1.13
   2-Oxoglutarate + Ornithine => L-Glutamate + L-Glutamate 5-semialdehyde  (cytosol)
   Genes: WP_034270149.1

24. Putrescine Transaminase, EC 2.6.1.82
   2-Oxoglutarate + Putrescine => 4-Aminobutanal + L-Glutamate  (cytosol)
   Genes: WP_034270149.1

25. Aminobutyraldehyde dehydrogenase, EC 1.2.1.3
   4-Aminobutanal + H2O + NAD+ => 4-Aminobutanoate + 2 H+ + NADH  (cytosol)
   Genes: WP_034263346.1 or WP_034265714.1 or WP_034268532.1

26. Adenosylmethionine decarboxylase, EC 4.1.1.50
   S-Adenosyl-L-methionine + H+ => S-Adenosylmethioninamine + CO2  (cytosol)

27. Spermidine synthase, EC 2.5.1.16
   S-Adenosylmethioninamine + Putrescine => 5-Methylthioadenosine + H+ + Spermidine  (cytosol)

28. 5  methylthioadenosine phosphorylase, EC 2.4.2.28
   5-Methylthioadenosine + Phosphate => Adenine + 5-Methylthio-5-deoxy-D-ribose 1-phosphate  (cytosol)
   Genes: WP_051450315.1

29. 5-methylthioribose-1-phosphate isomerase, EC 5.3.1.23
   5-Methylthio-5-deoxy-D-ribose 1-phosphate <=> 5-Methylthio-5-deoxy-D-ribulose 1-phosphate  (cytosol)
   Genes: WP_034269540.1

30. 5-Methylthio-5-deoxy-D-ribulose 1-phosphate dehydratase, EC 4.2.1.109
   5-Methylthio-5-deoxy-D-ribulose 1-phosphate => H2O + 2,3-diketo-5-methylthio-1-phosphopentane  (cytosol)

31. 2,3-diketo-5-methylthio-1-phosphopentane degradation reaction
   3 H2O + 2 NAD+ + 2,3-diketo-5-methylthio-1-phosphopentane => Formate + 4 H+ + 2 NADH + Phosphate + 2-keto-4-methylthiobutyrate  (cytosol)

32. Glutathionylspermidine synthetase, EC 6.3.1.8, 6.3.1.9
   ATP + Reduced glutathione + Spermidine => ADP + Glutathionylspermidine + H+ + Phosphate  (cytosol)
   Genes: WP_034261359.1

33. Glutathionylspermidine amidase, EC 3.5.1.-, 3.5.1.78
   Glutathionylspermidine + H2O => Reduced glutathione + Spermidine  (cytosol)
   Genes: WP_034261359.1

34. Aminopeptidase (pro-gly)
   H2O + L-Prolinylglycine => Glycine + L-Proline  (cytosol)
   Genes: WP_034267003.1

35. Carbamoyl-phosphate synthase (glutamine-hydrolysing), EC 6.3.5.5
   2 ATP + L-Glutamine + H2O + Bicarbonate => 2 ADP + Carbamoyl phosphate + L-Glutamate + 2 H+ + Phosphate  (cytosol)
   Genes: WP_034269740.1 or WP_034269743.1

Subsystem: Arginine and proline metabolism